Organism: Sus scrofa

Receptors in cell-cell communication lists:
- FAS (Tumor necrosis factor receptor superfamily member 6): listed by ConnectomeDB2025; inferred from the human pair; PMID 10706119
- SDC1: listed by ConnectomeDB2025; inferred from the human pair; PMID 15846369
- TNFRSF13B: listed by ConnectomeDB2025; inferred from the human pair; PMID 10956646
- TNFRSF17: listed by ConnectomeDB2025; inferred from the human pair; PMID 10973284, 14764606, 15846369, 30819903
- TNFRSF1A (Tumor necrosis factor receptor superfamily member 1A): listed by ConnectomeDB2025; inferred from the human pair; PMID 10706119

Ligand: TNFSF13